Beta-ketoadipate pathway in Sphingobacterium lactis

Class: Aromatic compound metabolism. Proteins placed by automatic annotation (unreviewed entries).

Sub-pathway: 5-oxo-4,5-dihydro-2-furylacetate from catechol
Step 3 of 3: muconolactone Delta-isomerase (EC 5.3.3.4). Genes: SAMN05421877_1063 (A0A1H5YIS2)
  (S)-muconolactone = (4,5-dihydro-5-oxofuran-2-yl)-acetate [RHEA:12348]
